L-tryptophan biosynthesis in Citreimonas salinaria

Class: Amino-acid biosynthesis. Proteins placed by automatic annotation (unreviewed entries).

Sub-pathway: L-tryptophan from chorismate
Step 1 of 5: anthranilate synthase (EC 4.1.3.27). Genes: trpE (SAMN05444340_103243, A0A1H3H5E0)
  chorismate + L-glutamine = anthranilate + pyruvate + L-glutamate + H(+) [RHEA:21732]
Step 2 of 5: anthranilate phosphoribosyltransferase (EC 2.4.2.18). Genes: trpD (SAMN05444340_102189, A0A1H3G6A6)
  N-(5-phospho-beta-D-ribosyl)anthranilate + diphosphate = 5-phospho-alpha-D-ribose 1-diphosphate + anthranilate [RHEA:11768]
Step 3 of 5: phosphoribosylanthranilate isomerase (EC 5.3.1.24). Genes: trpF (SAMN05444340_106107, A0A1H3J8R0)
  N-(5-phospho-beta-D-ribosyl)anthranilate = 1-(2-carboxyphenylamino)-1-deoxy-D-ribulose 5-phosphate [RHEA:21540]
Step 4 of 5: indole-3-glycerol-phosphate synthase (EC 4.1.1.48). Genes: trpC (SAMN05444340_102187, A0A1H3G853)
  1-(2-carboxyphenylamino)-1-deoxy-D-ribulose 5-phosphate + H(+) = (1S,2R)-1-C-(indol-3-yl)glycerol 3-phosphate + CO2 + H2O [RHEA:23476]
Step 5 of 5: tryptophan synthase (EC 4.2.1.20). Genes: trpA (SAMN05444340_103322, A0A1H3HA33), trpB (SAMN05444340_103331, A0A1H3HAK1)
  (1S,2R)-1-C-(indol-3-yl)glycerol 3-phosphate + L-serine = D-glyceraldehyde 3-phosphate + L-tryptophan + H2O [RHEA:10532]
